A KEGG organism pathway
Organism: Streptococcus gwangjuensis (Prokaryotes > Bacteria > Bacilli > Streptococcus)
Projected from a reference pathway through KEGG orthologs, so not all of it need apply to this organism.

Reaction sequence 1
(1) Dimethylallyl diphosphate + Isopentenyl diphosphate => Geranyl diphosphate. Dimethylallyl diphosphate + Isopentenyl diphosphate <=> Diphosphate + Geranyl diphosphate (R01658, EC 2.5.1.1). Catalysed by geranylgeranyl diphosphate synthase, type II: D7D53_04750.
(2) Geranyl diphosphate + Isopentenyl diphosphate => trans,trans-Farnesyl diphosphate. Geranyl diphosphate + Isopentenyl diphosphate <=> Diphosphate + trans,trans-Farnesyl diphosphate (R02003, EC 2.5.1.10). Catalysed by geranylgeranyl diphosphate synthase, type II: D7D53_04750.
(3) trans,trans-Farnesyl diphosphate + Isopentenyl diphosphate => Geranylgeranyl diphosphate. trans,trans-Farnesyl diphosphate + Isopentenyl diphosphate <=> Diphosphate + Geranylgeranyl diphosphate (R02061, EC 2.5.1.29). Catalysed by geranylgeranyl diphosphate synthase, type II: D7D53_04750.

Reaction sequence 2 (genes listed for only part of it)
(1) Acetyl-CoA <=> Acetoacetyl-CoA. Reaction R00238. No gene is listed for this step.
(2) Acetoacetyl-CoA + Acetyl-CoA => (S)-3-Hydroxy-3-methylglutaryl-CoA. (S)-3-Hydroxy-3-methylglutaryl-CoA + CoA <=> Acetyl-CoA + H2O + Acetoacetyl-CoA (R01978, EC 2.3.3.10). Catalysed by hydroxymethylglutaryl-CoA synthase: D7D53_01065.
(3) (S)-3-Hydroxy-3-methylglutaryl-CoA => (R)-Mevalonate. Reaction R02082. No gene is listed for this step.
(4) (R)-Mevalonate => (R)-5-Phosphomevalonate. ATP + (R)-Mevalonate <=> ADP + (R)-5-Phosphomevalonate (R02245, EC 2.7.1.36). Catalysed by mevalonate kinase: mvk (D7D53_00730).
(5) (R)-5-Phosphomevalonate => (R)-5-Diphosphomevalonate. ATP + (R)-5-Phosphomevalonate <=> ADP + (R)-5-Diphosphomevalonate (R03245, EC 2.7.4.2). Catalysed by phosphomevalonate kinase: D7D53_00740.
(6) (R)-5-Diphosphomevalonate => Isopentenyl diphosphate. ATP + (R)-5-Diphosphomevalonate <=> ADP + Orthophosphate + Isopentenyl diphosphate + CO2 (R01121, EC 4.1.1.33). Catalysed by diphosphomevalonate decarboxylase: mvaD (D7D53_00735).
(7) Isopentenyl diphosphate <=> Dimethylallyl diphosphate (R01123, EC 5.3.3.2). Catalysed by isopentenyl-diphosphate Delta-isomerase: D7D53_00745.

Further reactions
* (S)-3-Hydroxy-3-methylglutaryl-CoA <=> (R)-Mevalonate. (R)-Mevalonate + CoA + 2 NAD+ <=> (S)-3-Hydroxy-3-methylglutaryl-CoA + 2 NADH + 2 H+ (R02081, EC 1.1.1.88). Catalysed by hydroxymethylglutaryl-CoA reductase: D7D53_01070.
* trans,trans-Farnesyl diphosphate => di-trans,poly-cis-Undecaprenyl diphosphate. trans,trans-Farnesyl diphosphate + 8 Isopentenyl diphosphate <=> di-trans,poly-cis-Undecaprenyl diphosphate + 8 Diphosphate (R06447, EC 2.5.1.31). Catalysed by undecaprenyl diphosphate synthase: D7D53_00130.

This pathway is Terpenoid backbone biosynthesis - Streptococcus gwangjuensis.
KEGG pathway sgw00900
Class: Metabolism > Metabolism of terpenoids and polyketides

Terpenoids, also known as isoprenoids, are a large class of natural products consisting of isoprene (C5) units. There are two biosynthetic pathways, the mevalonate pathway and the non-mevalonate pathway or the MEP/DOXP pathway, for the terpenoid building blocks: isopentenyl diphosphate (IPP) and dimethylallyl diphosphate (DMAPP). The action of prenyltransferases then generates higher-order building blocks: geranyl diphosphate (GPP), farsenyl diphosphate (FPP), and geranylgeranyl diphosphate (GGPP), which are the precursors of monoterpenoids (C10), sesquiterpenoids (C15), and diterpenoids (C20), respectively. Condensation of these building blocks gives rise to the precursors of sterols (C30) and carotenoids (C40). The MEP/DOXP pathway is absent in higher animals and fungi, but in green plants the MEP/DOXP and mevalonate pathways co-exist in separate cellular compartments. The MEP/DOXP pathway, operating in the plastids, is responsible for the formation of essential oil monoterpenes and linalyl acetate, some sesquiterpenes, diterpenes, and carotenoids and phytol. The mevalonate pathway, operating in the cytosol, gives rise to triterpenes, sterols, and most sesquiterpenes.

Modules complete in this genome
* C10-C20 isoprenoid biosynthesis, bacteria (M00364)
